A KEGG organism pathway
Organism: Thamnophis sirtalis (common garter snake) (Eukaryotes > Animals > Reptiles > Squamata)
Genes are placed on KEGG's reference pathway by orthology. The organism may not use every step.
Only part of this genome's gene assignments is listed here.

[Reaction sequence 1]
Step 1: Propanoyl-CoA => (S)-Methylmalonyl-CoA. ATP + Propanoyl-CoA + HCO3- <=> ADP + Orthophosphate + (S)-Methylmalonyl-CoA (R01859, EC 6.4.1.3). Catalysed by propionyl-CoA carboxylase alpha subunit: PCCA (106542955); propionyl-CoA carboxylase beta subunit: PCCB (106540168).
Step 2: (S)-Methylmalonyl-CoA => (R)-Methylmalonyl-CoA. (R)-Methylmalonyl-CoA <=> (S)-Methylmalonyl-CoA (R02765, EC 5.1.99.1). Catalysed by methylmalonyl-CoA/ethylmalonyl-CoA epimerase: MCEE (106555068).
Step 3: (R)-Methylmalonyl-CoA <=> Succinyl-CoA (R00833, EC 5.4.99.2). Catalysed by methylmalonyl-CoA mutase: MMUT (106557392).

[Reaction sequence 2 (genes listed for only part of it)]
Step 1: D-Ribulose 1,5-bisphosphate => 2-Phosphoglycolate + 3-Phospho-D-glycerate. Reaction R03140.
Step 2: 2-Phosphoglycolate => Glycolate. 2-Phosphoglycolate + H2O <=> Glycolate + Orthophosphate (R01334, EC 3.1.3.18). Catalysed by phosphoglycolate phosphatase: PGP (106555976).
Step 3: Glycolate + Oxygen <=> Glyoxylate + Hydrogen peroxide (R00475, EC 1.1.3.15). Catalysed by (S)-2-hydroxy-acid oxidase: HAO1 (106541047), HAO2 (106542703).
Step 4: Hydrogen peroxide => Oxygen. 2 Hydrogen peroxide <=> Oxygen + 2 H2O (R00009, EC 1.11.1.6). Catalysed by catalase: 106543222, CAT (106556784).
Step 5: From the product of step 3: Glyoxylate + L-Glutamate => 2-Oxoglutarate + Glycine. Glycine + 2-Oxoglutarate <=> Glyoxylate + L-Glutamate (R00372, EC 2.6.1.44). Catalysed by alanine-glyoxylate transaminase / (R)-3-amino-2-methylpropionate-pyruvate transaminase: AGXT2 (106544287), AGXT2 (106555888); alanine-glyoxylate transaminase / serine-glyoxylate transaminase / serine-pyruvate transaminase: AGXT (106538392).
Alternative to step 5: Glyoxylate => Glycine. L-Alanine + Glyoxylate <=> Pyruvate + Glycine (R00369, EC 2.6.1.44). Catalysed by alanine-glyoxylate transaminase / (R)-3-amino-2-methylpropionate-pyruvate transaminase: AGXT2; alanine-glyoxylate transaminase / serine-glyoxylate transaminase / serine-pyruvate transaminase: AGXT.
Step 6: Glycine => L-Serine. 5,10-Methylenetetrahydrofolate + Glycine + H2O <=> Tetrahydrofolate + L-Serine (R00945, EC 2.1.2.1). Catalysed by glycine hydroxymethyltransferase: SHMT2 (106545241), SHMT1 (106553115).
Step 7: L-Serine + Glyoxylate <=> Hydroxypyruvate + Glycine (R00588, EC 2.6.1.45). Catalysed by alanine-glyoxylate transaminase / serine-glyoxylate transaminase / serine-pyruvate transaminase: AGXT.
Step 8: Hydroxypyruvate => D-Glycerate. D-Glycerate + NAD+ <=> Hydroxypyruvate + NADH + H+ (R01388, EC 1.1.1.81). Catalysed by glyoxylate/hydroxypyruvate reductase: GRHPR (106537446). Alternatively: D-Glycerate + NADP+ <=> Hydroxypyruvate + NADPH + H+ (R01392, EC 1.1.1.79, 1.1.1.81). Catalysed by glyoxylate/hydroxypyruvate reductase: GRHPR.
Step 9: D-Glycerate => 3-Phospho-D-glycerate. Reaction R01514.
Step 10: From the product of step 7: Glycine => Ammonia. Glycine + Tetrahydrofolate + NAD+ <=> 5,10-Methylenetetrahydrofolate + Ammonia + CO2 + NADH + H+ (R01221, EC 1.4.1.27). Catalysed by glycine cleavage system P protein (glycine dehydrogenase): GLDC (106540807), 106554732; dihydrolipoyl dehydrogenase: 106553094; glycine cleavage system T protein (aminomethyltransferase): AMT (106541852); glycine cleavage system H protein: GCSH (106555097).

[Reaction sequence 3 (genes listed for only part of it)]
Step 1: Acetyl-CoA + Oxaloacetate <=> Citrate. Citrate + CoA <=> Acetyl-CoA + H2O + Oxaloacetate (R00351, EC 2.3.3.1). Catalysed by citrate synthase: CS (106544437).
Step 2: Citrate <=> cis-Aconitate. Citrate <=> cis-Aconitate + H2O (R01325, EC 4.2.1.3). Catalysed by aconitate hydratase: ACO2 (106537812), ACO1 (106546934).
Step 3: cis-Aconitate <=> Isocitrate. Isocitrate <=> cis-Aconitate + H2O (R01900, EC 4.2.1.3). Catalysed by aconitate hydratase: ACO2, ACO1.
Step 4: Isocitrate => Glyoxylate. Reaction R00479.
Step 5: Acetyl-CoA + Glyoxylate => (S)-Malate. Reaction R00472 or R00473 then R10612.
Step 6: (S)-Malate <=> Oxaloacetate. (S)-Malate + NAD+ <=> Oxaloacetate + NADH + H+ (R00342, EC 1.1.1.37). Catalysed by malate dehydrogenase: MDH1 (106541542); malate dehydrogenase: MDH2 (106549627).

[Further reactions]
Acetyl-CoA => Acetoacetyl-CoA. 2 Acetyl-CoA <=> CoA + Acetoacetyl-CoA (R00238, EC 2.3.1.9). Catalysed by acetyl-CoA C-acetyltransferase: ACAT2 (106537709), ACAT1 (106544193).
(2S)-Ethylmalonyl-CoA <=> (2R)-Ethylmalonyl-CoA (R09979, EC 5.1.99.1). Catalysed by methylmalonyl-CoA/ethylmalonyl-CoA epimerase: MCEE.
Glycolate <=> Glyoxylate. Glycolate + NADP+ <=> Glyoxylate + NADPH + H+ (R00465, EC 1.1.1.79). Catalysed by glyoxylate/hydroxypyruvate reductase: GRHPR.
L-Glutamate => L-Glutamine. ATP + L-Glutamate + Ammonia <=> ADP + Orthophosphate + L-Glutamine (R00253, EC 6.3.1.2). Catalysed by glutamine synthetase: GLUL (106547127), 106556132.
Hydroxypyruvate <=> 2-Hydroxy-3-oxopropanoate (R01394, EC 5.3.1.22). Catalysed by hydroxypyruvate isomerase: HYI (106548127).
D-Glycerate => 2-Phospho-D-glycerate. D-Glycerate + ATP <=> 2-Phospho-D-glycerate + ADP (R08572, EC 2.7.1.165). Catalysed by glycerate 2-kinase: GLYCTK (106542513).
Acetate => Acetyl-CoA. ATP + Acetate + CoA <=> AMP + Diphosphate + Acetyl-CoA (R00235, EC 6.2.1.1). Catalysed by acetyl-CoA synthetase: 106543261, ACSS1 (106548577), ACSS2 (106554617).
4-Hydroxy-2-oxoglutarate <=> Pyruvate + Glyoxylate (R00470, EC 4.1.3.16). Catalysed by 4-hydroxy-2-oxoglutarate aldolase: HOGA1 (106549035).
N-Formylderivatives => Formate. L-Formylkynurenine + H2O <=> Formate + L-Kynurenine (R01959, EC 3.5.1.9). Catalysed by arylformamidase: AFMID (106538470).

The pathway described above: Glyoxylate and dicarboxylate metabolism - Thamnophis sirtalis (common garter snake)
KEGG pathway tsr00630
Class: Metabolism > Carbohydrate metabolism

[Modules complete in this genome]
Propanoyl-CoA metabolism, propanoyl-CoA => succinyl-CoA (M00741)
Glycine cleavage system (M00621)
